Organism: Punica granatum
Source: MapMan bin assignment (PLAZA 5.0)

Genes assigned to this bin (1):
- PGR004G2427

MapMan bin: Amino acid metabolism > degradation > arginine > urease accessory protein activities > urease accessory protein (ureD)
Identifier: 4.2.1.3.1
Parent bin: Amino acid metabolism > degradation > arginine > urease accessory protein activities
